Organism: Frigidibacter mobilis. Proteins placed by automatic annotation (unreviewed entries).

Sub-pathway: D-ribose 5-phosphate from beta-D-ribopyranose
Step 2 of 2: ribokinase (EC 2.7.1.15). Genes: rbsK (AKL17_4552, A0A159ZAD5)
  D-ribose + ATP = D-ribose 5-phosphate + ADP + H(+) [RHEA:13697]

Pathway: D-ribose degradation (carbohydrate metabolism) in Frigidibacter mobilis.
